Organism: Oryza rufipogon
Source: OrufipogonCyc enzyme list, placed on PMN pathways by enzyme name (computationally predicted pathway/genome database)

Steps:
1. GTP + H2O => H+ + formate + 7,8-dihydroneopterin 3'-triphosphate (EC 3.5.4.16)
   enzyme: GTP cyclohydrolase I, encoded by ORUFI04G30110
2. 7,8-dihydroneopterin 3'-triphosphate + H2O => H+ + 7,8-dihydroneopterin 3'-phosphate + diphosphate (EC 3.6.1.67)
   no enzyme is linked to this step in the database
3. 7,8-dihydroneopterin 3'-phosphate + H2O => D-erythro-7,8-dihydroneopterin + phosphate (EC 3.6.1)
   no enzyme is linked to this step in the database
4. D-erythro-7,8-dihydroneopterin => glycolaldehyde + 6-(hydroxymethyl)-7,8-dihydropterin (EC 4.1.2.25)
   enzyme: dihydroneopterin aldolase, encoded by ORUFI10G16460, ORUFI08G25770, ORUFI06G03630
5. 6-(hydroxymethyl)-7,8-dihydropterin + ATP => H+ + (7,8-dihydropterin-6-yl)methyl diphosphate + AMP (EC 2.7.6.3)
   enzyme: 2-amino-4-hydroxy-6-hydroxymethyldihydropteridine diphosphokinase, encoded by ORUFI07G23410, ORUFI03G26150
6. chorismate + L-glutamine => 4-amino-4-deoxychorismate + L-glutamate (EC 2.6.1.85)
   enzyme: 4-amino-4-deoxychorismate synthase, encoded by ORUFI06G28240
7. 4-amino-4-deoxychorismate => H+ + 4-aminobenzoate + pyruvate (EC 4.1.3.38)
   enzyme: aminodeoxychorismate lyase, encoded by ORUFI02G11930, ORUFI02G11970, ORUFI07G06240, ORUFI05G09280
8. (7,8-dihydropterin-6-yl)methyl diphosphate + 4-aminobenzoate => 7,8-dihydropteroate + diphosphate (EC 2.5.1.15)
   enzyme: dihydropteroate synthase, encoded by ORUFI07G23410, ORUFI03G26150
   follows step 5
9. L-glutamate + 7,8-dihydropteroate + ATP => H+ + 7,8-dihydrofolate monoglutamate + phosphate + ADP (EC 6.3.2.12)
   enzyme: dihydrofolate synthetase, encoded by ORUFI12G21570
10. a 7,8-dihydrofolate + NADPH + H+ => a tetrahydrofolate + NADP+ (EC 1.5.1.3)
   enzyme: dihydrofolate reductase, encoded by ORUFI04G15640, ORUFI11G14530, ORUFI12G12040
11. a tetrahydrofolate + L-glutamate + ATP => a tetrahydrofolate + ADP + phosphate (EC 6.3.2.17)
   enzyme: folylpoly-alpha-glutamate synthetase, encoded by ORUFI10G15870, ORUFI03G00650
12. 5,6,7,8-tetrahydrofolate + L-glutamate + ATP => 2 H+ + THF-L-glutamate + ADP + phosphate (EC 6.3.2.17)
   enzyme: Tetrahydrofolate synthase, encoded by ORUFI10G15870, ORUFI03G00650
   follows step 10
13. UDP-α-D-glucose + 4-aminobenzoate => p-aminobenzoate-β-D-glucopyranosyl ester + UDP
   no enzyme is linked to this step in the database
   follows step 7
14. a 5,10-methenyltetrahydrofolate + H2O <=> an N10-formyltetrahydrofolate + H+ (EC 3.5.4.9)
   enzyme: methenyltetrahydrofolate cyclohydrolase, encoded by ORUFI05G03630, ORUFI02G01560, ORUFI09G06460
15. an N10-formyltetrahydrofolate + ADP + phosphate <=> a tetrahydrofolate + ATP + formate (EC 6.3.4.3)
   enzyme: formate:tetrahydropteroylpolyglutamate ligase, encoded by ORUFI09G13020

Genes (21): ORUFI04G30110, ORUFI10G16460, ORUFI08G25770, ORUFI06G03630, ORUFI07G23410, ORUFI03G26150, ORUFI06G28240, ORUFI02G11930, ORUFI02G11970, ORUFI07G06240, ORUFI05G09280, ORUFI12G21570, ORUFI04G15640, ORUFI11G14530, ORUFI12G12040, ORUFI10G15870, ORUFI03G00650, ORUFI05G03630, ORUFI02G01560, ORUFI09G06460, ORUFI09G13020

This is the pathway tetrahydrofolate biosynthesis II

Identifier: PWY-3742
Pathway class: Folate Biosynthesis
Evidence in the reference record: computational

Summary (from the reference record of this pathway):
General information: Tetrahydrofolate (vitamin B9) and its derivatives, commonly termed folates, are vital cofactors for enzymes mediating one-carbon-transfer reactions [PMID 9190084] [PMID 10785666]. Folates are involved in a wide range of key metabolic functions including the biosynthesis of methionine, purines, thymidylate and panthotenate. In plants folates are also involved in photorespiration, amino acid metabolism and chloroplastic protein biosynthesis [PMID 11960743] [PMID 12644692]. The fluxes through C1 pathways mediated by folates are especially high for methylated compounds such as the secondary metabolites lignin, alkaloids and betaines and for primary metabolites such as choline, pectine and chlorophyll [PMID 11337394]. Although the biosynthetic steps in microbial folate biosynthesis essentially mirror the plant variant several differences are noteworthy. In contrast to the bacteria pathway (superpathway of tetrahydrofolate biosynthesis and salvage) which predominantly takes place in the cytosol, the plant variant of tetrahydrofolate biosynthesis is split between three subcellular compartments [PMID 11960743]. Several plant enzymes involved in the tetrahydrofolate biosynthesis differ from their microbial counterparts with regard to functionality, regulation and composition [PMID 9190084] [PMID 14745019] [PMID 15500462]. Plants prefer the polyglutamylated forms of folates (compare folate polyglutamylation, folate polyglutamylation II) since the turnover rate of those compounds is markedly increased [PMID 9190084] and meets the high demands for folates as observed in plants [PMID 11960743]. In addition the conjugated forms of folate facilitate the retention of the vitamin within the cell and its subcellular compartments [PMID 1916088]. Bacteria, fungi, and plants synthesize folates de novo, but humans are unable to synthesize folate and need a dietary supply. Lack of folate is the most serious vitamin deficiency decease for humans and results in reduced DNA synthesis and cell division rate. Folates are, to a varying degree, all unstable, due to the oxidative cleavage into pteridine and pPABA glutamate moieties which is additionally promoted by light. The high demand for folate in fundamental metabolic processes and their chemical susceptibility to oxygen and light may be part of the difficulties to prevent folate deficiency even in highly developed countries and has aroused intensive research to genetically engineer the folate biosynthetic pathway. Special information: Folates are tripartite molecules and are made up of pterin, p-aminobenzoate (pABA) and glutamate moieties. In plants the pterin moiety is formed from GTP in the cytosol, which couples to pABA (synthesized in plastids) in mitochondria followed by subsequent glutamylation and reduction steps which may take place in cytosol, mitochondria and plastids [PMID 11960743] [PMID 11752472]. The one-carbon units are either attached to the N-5 of the pterin moiety, to the N-10 of the pAPA moiety or are brigded in between those two (e.g. 5,10-methenyl or methylene-THF). Increased efforts in research to unravel the plant folate biosynthesis have recently resulted in the cloning of the missing plant enzymes - aminodeoxychorismate synthase (ADCS) [PMID 14745019], aminodeoxychorismate lyase (ADC lyase) [PMID 15500462] and dihydroneopterin aldolase (DHN aldolase) [PMID 15107504] [PMID 15165863]completing the enzymatic steps in folate biosynthesis. In the pABA branch a reaction unique to plants has been identified, which reversibly converts pABA to its glucose ester by a cytosolic glucosyltransferase. It has been shown that most of the pAPA in plants exists as glucose ester. Although the physiological function of this reaction remains to be elucidated the glucose ester was proposed to be involved in storage and transportation processes of pAPA [PMID 12668665]. The complete set of folate enzymes is only present in mitochondria. However, the recent discovery that folylpolyglutamate synthases are present in cytosol, mitochondria and plastids with each of them encoded by a different gene in Arabidopsis thaliana [PMID 11752472] points to the fact that at least parts of the pathway can be carried out independently in those compartments. Interestingly, the enzyme hydrolyzing the polyglutamylated folates (γ-glutamyl hydrolase) has been found to be an extracellular enzyme in plants [PMID 8912628]. Consequently, the transport and exact conversion of folates and their derivatives within the different cell compartments and their regulation pattern remains to be clarified before successfully attempting the endeavor to genetically engineer this pathway.
